One subsystem of EMBL GEMs Aliiroseovarius crassostreae CV919 312, a genome-scale metabolic model of Aliiroseovarius crassostreae CV919 312: 14 reactions and 16 genes.
The model file names no subsystems; reactions are grouped by the subsystem or pathway that their identifiers have in BiGG, VMH, KEGG or MetaCyc, so a group may be only a fragment of its pathway.

1. Glycerol-3-phosphate dehydrogenase (ubiquinone-8)
   Glycerol 3-phosphate + Ubiquinone-8 => Dihydroxyacetone phosphate + Ubiquinol-8  (cytosol)
   Genes: WP_055192820.1

2. D-lactate dehydrogenase
   D-Lactate + Ubiquinone-8 => Pyruvate + Ubiquinol-8  (cytosol)
   Genes: WP_055192790.1

3. Pyruvate oxidase
   H2O + Pyruvate + Ubiquinone-8 => Acetate + CO2 + Ubiquinol-8  (cytosol)
   Genes: WP_055188927.1

4. L-Lactate dehydrogenase (ubiquinone), EC 1.1.2.3
   L-Lactate + Ubiquinone-8 => Pyruvate + Ubiquinol-8  (cytosol)
   Genes: WP_055190181.1

5. L-Lactate dehydrogenase (menaquinone), EC 1.1.2.3
   L-Lactate + Menaquinone 8 => Menaquinol 8 + Pyruvate  (cytosol)
   Genes: WP_055190181.1

6. NADPH Quinone Reductase (Ubiquinone-8)
   H+ + NADPH + Ubiquinone-8 => NADP+ + Ubiquinol-8  (cytosol)
   Genes: WP_055188147.1

7. NAD transhydrogenase, EC 1.6.1.3
   NAD+ + NADPH => NADH + NADP+  (cytosol)
   Genes: WP_055192579.1 and WP_055192580.1

8. QRr
   H+ + NADPH + Ubiquinone => NADP+ + Ubiquinol  (cytosol)
   Genes: WP_055187647.1

9. NAD(P) transhydrogenase, EC 1.6.1.1
   NADH [cytosol] + NADP+ [cytosol] + 2 H+ [extracellular space] => 2 H+ [cytosol] + NAD+ [cytosol] + NADPH [cytosol]
   Genes: WP_055192579.1 and WP_055192580.1

10. NAD(P) transhydrogenase (periplasm), EC 1.6.1.1
   NADH [cytosol] + NADP+ [cytosol] + 2 H+ [periplasm] => 2 H+ [cytosol] + NAD+ [cytosol] + NADPH [cytosol]
   Genes: WP_055192579.1 and WP_055192580.1

11. Trimethylamine N-oxide reductase (demethylmenaquinol 8)
   2-Demethylmenaquinol 8 [cytosol] + H+ [extracellular space] + Trimethylamine N-oxide [extracellular space] => 2-Demethylmenaquinone 8 [cytosol] + H2O [extracellular space] + Trimethylamine [extracellular space]

12. Thioredoxin reductase (NADPH), EC 1.8.1.9
   H+ + NADPH + Oxidized thioredoxin => NADP+ + Reduced thioredoxin  (cytosol)
   Genes: WP_055188386.1 or WP_055188735.1 or WP_082392567.1 or (WP_055188386.1 and WP_055188735.1) or (WP_055188735.1 and WP_055191225.1)

13. CYO1a
   2 H+ [cytosol] + 2 Ferricytochrome c [cytosol] + Ubiquinol [cytosol] => 2 H+ [extracellular space] + 2 Ferrocytochrome c C42H53FeN8O6S2 [cytosol] + Ubiquinone [cytosol]

14. CYO1b
   0.5 O2 + 2 Ferrocytochrome c C42H53FeN8O6S2 => H2O + 2 Ferricytochrome c  (cytosol)
   Genes: K3J57_RS09630 [WP_055189669_1] and WP_055189670.1 and WP_055189872.1 and WP_082392550.1

Subsystem: Oxidative Phosphorylation